Chorismate biosynthesis in Anaerotignum faecicola

Class: Metabolic intermediate biosynthesis. Proteins placed by automatic annotation (unreviewed entries).

Sub-pathway: chorismate from D-erythrose 4-phosphate and phosphoenolpyruvate
Step 2 of 7: 3-dehydroquinate synthase (EC 4.2.3.4). Genes: aroB (KGMB03357_17230, A0A401LF10)
  7-phospho-2-dehydro-3-deoxy-D-arabino-heptonate = 3-dehydroquinate + phosphate [RHEA:21968]
Step 3 of 7: 3-dehydroquinate dehydratase (EC 4.2.1.10). Genes: aroQ (KGMB03357_17270, A0A401LER5)
  3-dehydroquinate = 3-dehydroshikimate + H2O [RHEA:21096]
Step 4 of 7: shikimate dehydrogenase (NADP(+)) (EC 1.1.1.25); quinate/shikimate dehydrogenase [NAD(P)(+)] (EC 1.1.1.282); quinate/shikimate dehydrogenase (NAD(+)) (EC 1.1.1.24). Genes: aroE2 (KGMB03357_09990, A0A401LCU6), aroE (KGMB03357_10050, A0A401LD31)
  shikimate + NADP(+) = 3-dehydroshikimate + NADPH + H(+) [RHEA:17737]
  L-quinate + NAD(+) = 3-dehydroquinate + NADH + H(+) [RHEA:22364]
  shikimate + NAD(+) = 3-dehydroshikimate + NADH + H(+) [RHEA:17741]
Step 5 of 7: shikimate kinase (EC 2.7.1.71). Genes: aroK (KGMB03357_00580, A0A401L9Z5), aroK (KGMB03357_10030, A0A401LD04)
  shikimate + ATP = 3-phosphoshikimate + ADP + H(+) [RHEA:13121]
Step 6 of 7: 3-phosphoshikimate 1-carboxyvinyltransferase (EC 2.5.1.19). Genes: aroA (KGMB03357_17240, A0A401LEW6)
  3-phosphoshikimate + phosphoenolpyruvate = 5-O-(1-carboxyvinyl)-3-phosphoshikimate + phosphate [RHEA:21256]
Step 7 of 7: chorismate synthase (EC 4.2.3.5). Genes: aroC (KGMB03357_17250, A0A401LF45)
  5-O-(1-carboxyvinyl)-3-phosphoshikimate = chorismate + phosphate [RHEA:21020]
